Pathway: Pyruvate metabolism - Actinomyces sp. Chiba101
KEGG pathway actc00620
Organism: Actinomyces sp. Chiba101 (Prokaryotes > Bacteria > Actinomycetota > Actinomyces)
Genes are placed on KEGG's reference pathway by orthology. The organism may not use every step.
Class: Metabolism > Carbohydrate metabolism

[Pyruvate oxidation, pyruvate => acetyl-CoA (module M00307, complete in this genome)]
1) Pyruvate + Thiamin diphosphate => 2-(alpha-Hydroxyethyl)thiamine diphosphate. Pyruvate + Thiamin diphosphate <=> 2-(alpha-Hydroxyethyl)thiamine diphosphate + CO2 (R00014, EC 1.2.4.1). Catalysed by pyruvate dehydrogenase E1 component: CHIBA101_1422.
2) 2-(alpha-Hydroxyethyl)thiamine diphosphate + Enzyme N6-(lipoyl)lysine <=> [Dihydrolipoyllysine-residue acetyltransferase] S-acetyldihydrolipoyllysine + Thiamin diphosphate (R03270, EC 1.2.4.1). Catalysed by pyruvate dehydrogenase E1 component: CHIBA101_1422.
3) [Dihydrolipoyllysine-residue acetyltransferase] S-acetyldihydrolipoyllysine <=> Acetyl-CoA + Enzyme N6-(dihydrolipoyl)lysine. Acetyl-CoA + Enzyme N6-(dihydrolipoyl)lysine <=> CoA + [Dihydrolipoyllysine-residue acetyltransferase] S-acetyldihydrolipoyllysine (R02569, EC 2.3.1.12). Catalysed by pyruvate dehydrogenase E2 component (dihydrolipoyllysine-residue acetyltransferase): CHIBA101_1391.
- Alternative to steps 1-3: Pyruvate => Acetyl-CoA. Pyruvate + CoA + NAD+ <=> Acetyl-CoA + CO2 + NADH + H+ (R00209, EC 1.2.1.104). Catalysed by pyruvate dehydrogenase E1 component: CHIBA101_1422; dihydrolipoyl dehydrogenase: CHIBA101_1390; pyruvate dehydrogenase E2 component (dihydrolipoyllysine-residue acetyltransferase): CHIBA101_1391.
4) Enzyme N6-(dihydrolipoyl)lysine <=> Enzyme N6-(lipoyl)lysine. Enzyme N6-(dihydrolipoyl)lysine + NAD+ <=> Enzyme N6-(lipoyl)lysine + NADH + H+ (R07618, EC 1.8.1.4). Catalysed by dihydrolipoyl dehydrogenase: CHIBA101_1390.

[Phosphate acetyltransferase-acetate kinase pathway, acetyl-CoA => acetate (module M00579, complete in this genome)]
1) Acetyl-CoA <=> Acetyl phosphate. Acetyl-CoA + Orthophosphate <=> CoA + Acetyl phosphate (R00230, EC 2.3.1.8). Catalysed by phosphate acetyltransferase: CHIBA101_0656.
2) Acetyl phosphate <=> Acetate. ATP + Acetate <=> ADP + Acetyl phosphate (R00315, EC 2.7.2.1). Catalysed by acetate kinase: CHIBA101_0655.

[Further reactions]
- Pyruvate <=> Phosphoenolpyruvate. ATP + Pyruvate + Orthophosphate <=> AMP + Phosphoenolpyruvate + Diphosphate (R00206, EC 2.7.9.1). Catalysed by pyruvate, orthophosphate dikinase: CHIBA101_0447.
- Oxaloacetate <=> (S)-Malate. (S)-Malate + NAD+ <=> Oxaloacetate + NADH + H+ (R00342, EC 1.1.1.37). Catalysed by malate dehydrogenase: CHIBA101_0785.
- Phosphoenolpyruvate => Pyruvate. ATP + Pyruvate <=> ADP + Phosphoenolpyruvate (R00200, EC 2.7.1.40). Catalysed by pyruvate kinase: CHIBA101_1166.
- Acetyl phosphate => Acetate. Acetyl phosphate + H2O <=> Acetate + Orthophosphate (R00317, EC 3.6.1.7). Catalysed by acylphosphatase: CHIBA101_0734.
- Acetyl-CoA + Formate <=> Pyruvate. Acetyl-CoA + Formate <=> CoA + Pyruvate (R00212, EC 2.3.1.54). Catalysed by formate C-acetyltransferase: CHIBA101_1384.
- (S)-Malate <=> Pyruvate. (S)-Malate + NAD+ <=> Pyruvate + CO2 + NADH + H+ (R00214, EC 1.1.1.38). Catalysed by malate dehydrogenase (oxaloacetate-decarboxylating): CHIBA101_1723.
- Acetyl-CoA => Malonyl-CoA. ATP + Acetyl-CoA + HCO3- <=> ADP + Orthophosphate + Malonyl-CoA (R00742, EC 6.4.1.2). Catalysed by acetyl-CoA/propionyl-CoA/long-chain acyl-CoA carboxylase, biotin carboxylase, biotin carboxyl carrier protein: CHIBA101_1281.
- Acetyl-CoA => alpha-Isopropylmalate. alpha-Isopropylmalate + CoA <=> Acetyl-CoA + 3-Methyl-2-oxobutanoic acid + H2O (R01213, EC 2.3.3.13). Catalysed by 2-isopropylmalate synthase: CHIBA101_1060, CHIBA101_1689.
- Phosphoenolpyruvate => Pyruvate. Nucleoside triphosphate + Pyruvate <=> NDP + Phosphoenolpyruvate (R02320, EC 2.7.1.40). Catalysed by pyruvate kinase: CHIBA101_1166.
- Oxaloacetate <=> Phosphoenolpyruvate. Diphosphate + Oxaloacetate <=> Orthophosphate + Phosphoenolpyruvate + CO2 (R00346, EC 4.1.1.38). Catalysed by phosphoenolpyruvate carboxykinase (diphosphate): CHIBA101_2383.
- Oxaloacetate <=> Phosphoenolpyruvate. GTP + Oxaloacetate <=> GDP + Phosphoenolpyruvate + CO2 (R00431, EC 4.1.1.32). Catalysed by phosphoenolpyruvate carboxykinase (GTP): CHIBA101_0354.
- Oxaloacetate <=> Phosphoenolpyruvate. ITP + Oxaloacetate <=> IDP + Phosphoenolpyruvate + CO2 (R00726, EC 4.1.1.32). Catalysed by phosphoenolpyruvate carboxykinase (GTP): CHIBA101_0354.
- (S)-Malate <=> Fumarate. (S)-Malate <=> Fumarate + H2O (R01082, EC 4.2.1.2). Catalysed by fumarate hydratase, class II: CHIBA101_0855.
- (S)-Lactate => Pyruvate. (S)-Lactate + 2 Ferricytochrome c <=> Pyruvate + 2 Ferrocytochrome c + 2 H+ (R00196, EC 1.1.2.3). Catalysed by L-lactate dehydrogenase (cytochrome): CHIBA101_0505.
- (S)-Lactate <=> Pyruvate. (S)-Lactate + NAD+ <=> Pyruvate + NADH + H+ (R00703, EC 1.1.1.27). Catalysed by L-lactate dehydrogenase: CHIBA101_1581.
- (R)-S-Lactoylglutathione => (R)-Lactate. (R)-S-Lactoylglutathione + H2O <=> Glutathione + (R)-Lactate (R01736, EC 3.1.2.6). Catalysed by hydroxyacylglutathione hydrolase: CHIBA101_1350.
- (R)-S-Lactoylglutathione <=> Methylglyoxal. (R)-S-Lactoylglutathione <=> Glutathione + Methylglyoxal (R02530, EC 4.4.1.5). Catalysed by lactoylglutathione lyase: CHIBA101_0863.

[Modules complete in this genome]
- Phosphate acetyltransferase-acetate kinase pathway, acetyl-CoA => acetate (M00579)
- Pyruvate oxidation, pyruvate => acetyl-CoA (M00307)
